Target: CNOT11
Organism: Homo sapiens
Evidence: text mining, prediction, high-throughput screens or automatic expansion of pathway diagrams; not curated as such by hand
Identifier: Q9UKZ1
Protein name: CCR4-NOT transcription complex subunit 11

Text-mined or predicted regulation:
- Transcription factors without a cited paper, each regulates transcription of CNOT11: ATF3 [ENCODE-proximal]; CEBPA, EGR1, ETS1, FOXA1, FOXP1, HNF4A, STAT1 [PAZAR, DoRothEA confidence D]; E2F4 [ARACNe-GTEx, PAZAR, DoRothEA confidence D]; TFAP2C [JASPAR, PAZAR, DoRothEA confidence C]